Organism: Streptomyces cupreus. Proteins placed by automatic annotation (unreviewed entries).

Member: 3-hydroxyacyl-CoA dehydrogenase (EC 1.1.1.35). Genes: H4N64_02405 (A0A7X1IZD8), H4N64_10065 (A0A7X1J0F2), H4N64_39910 (A0A7X1JB79)
  a (3S)-3-hydroxyacyl-CoA + NAD(+) = a 3-oxoacyl-CoA + NADH + H(+) [RHEA:22432]

Pathway: fatty acid beta-oxidation (lipid metabolism) in Streptomyces cupreus.
